Organism: Flavihumibacter solisilvae. Proteins placed by automatic annotation (unreviewed entries).

Member: tRNA-guanosine(34) preQ1 transglycosylase (EC 2.4.2.29). Genes: tgt (OI18_04690, A0A0C1IMX8)
  7-aminomethyl-7-carbaguanine + guanosine(34) in tRNA = 7-aminomethyl-7-carbaguanosine(34) in tRNA + guanine [RHEA:24104]
Member: S-adenosylmethionine:tRNA ribosyltransferase-isomerase (EC 2.4.99.17). Genes: queA (OI18_20435, A0A0C1LBK0), queA (OI18_04950, A0A0C1LJS8)
  7-aminomethyl-7-carbaguanosine(34) in tRNA + S-adenosyl-L-methionine = epoxyqueuosine(34) in tRNA + adenine + L-methionine + 2 H(+) [RHEA:32155]
Member: epoxyqueuosine reductase (EC 1.17.99.6). Genes: queG (OI18_19300, A0A0C1IRL3)
  epoxyqueuosine(34) in tRNA + AH2 = queuosine(34) in tRNA + A + H2O [RHEA:32159]

Pathway: tRNA-queuosine biosynthesis (trna modification) in Flavihumibacter solisilvae.
